A KEGG organism pathway
Organism: Anolis sagrei ordinatus (Brown anole) (Eukaryotes > Animals > Reptiles > Squamata)
Derived from the reference map by orthology, which does not show that the pathway is active here.

## Reactions
Thiamin monophosphate => Thiamine. Thiamin monophosphate + H2O <=> Thiamine + Orthophosphate (R02135, EC 3.1.3.1, 3.1.3.2). Catalysed by alkaline phosphatase: ALPL (132764794), 132770400; low molecular weight phosphotyrosine protein phosphatase: ACP1 (132760688).
Thiamine => Thiamin diphosphate. ATP + Thiamine <=> AMP + Thiamin diphosphate (R00619, EC 2.7.6.2). Catalysed by thiamine pyrophosphokinase: TPK1 (132779652).
Thiamin diphosphate => Thiamin monophosphate. Thiamin diphosphate + H2O <=> Thiamin monophosphate + Orthophosphate (R00615, EC 3.6.1.15). Catalysed by nucleoside-triphosphatase: NTPCR (132761185).
Thiamin triphosphate => Thiamin diphosphate. Thiamin triphosphate + H2O <=> Thiamin diphosphate + Orthophosphate (R00618, EC 3.6.1.28). Catalysed by thiamine-triphosphatase: THTPA (132779302).
Thiamin diphosphate => Thiamin triphosphate. Thiamin diphosphate + ADP <=> Thiamin triphosphate + AMP (R11319, EC 2.7.4.3). Catalysed by adenylate kinase: 132777308, 132768067, AK7 (132762715), AK4 (132774017), AK5 (132774061), AK2 (132780400), 132780402, AK8 (132763553), 132769727, AK1 (132763956).
[Enzyme]-cysteine + L-Cysteine => [Enzyme]-S-sulfanylcysteine. [Enzyme]-cysteine + L-Cysteine <=> [Enzyme]-S-sulfanylcysteine + L-Alanine (R07460, EC 2.8.1.7). Catalysed by cysteine desulfurase: NFS1 (132773267).

## Compounds on the reference map, across all species
NAD+; Pyridoxal phosphate; Pyruvate; Glycine; Thiamin diphosphate; L-Tyrosine; L-Cysteine; D-Glyceraldehyde 3-phosphate; Thiamine; Thiamin monophosphate; 4-Amino-5-hydroxymethyl-2-methylpyrimidine; Thiamine acetic acid; Thiamin triphosphate; Aminoimidazole ribotide; 5-(2-Hydroxyethyl)-4-methylthiazole; 4-Methyl-5-(2-phosphooxyethyl)thiazole; 4-Amino-2-methyl-5-(phosphooxymethyl)pyrimidine; 4-Amino-5-hydroxymethyl-2-methylpyrimidine diphosphate; Thiamine aldehyde; 1-Deoxy-D-xylulose 5-phosphate; Iminoglycine; Sulfur-carrier protein; [Enzyme]-cysteine; [Enzyme]-S-sulfanylcysteine; Adenylyl-[sulfur-carrier protein]; Thiocarboxy-[sulfur-carrier protein]; N-Formyl-4-amino-5-aminomethyl-2-methylpyrimidine; 2-[(2R,5Z)-2-Carboxy-4-methylthiazol-5(2H)-ylidene]ethyl phosphate; 2-(2-Carboxy-4-methylthiazol-5-yl)ethyl phosphate; 4-Amino-5-aminomethyl-2-methylpyrimidine; ADP-5-ethyl-4-methylthiazole-2-carboxylate

Name of this pathway: Thiamine metabolism - Anolis sagrei ordinatus (Brown anole)
KEGG pathway asao00730
Class: Metabolism > Metabolism of cofactors and vitamins

## Related pathways
Glycolysis / Gluconeogenesis; Purine metabolism; Glycine, serine and threonine metabolism; Cysteine and methionine metabolism; Phenylalanine, tyrosine and tryptophan biosynthesis; Vitamin B6 metabolism
